Organism: Brenneria roseae subsp. americana. Proteins placed by automatic annotation (unreviewed entries).

Member: glycerol-3-phosphate dehydrogenase [NAD(P)(+)] (EC 1.1.1.94); glycerol-3-phosphate dehydrogenase (NAD(+)) (EC 1.1.1.8). Genes: gpsA (B4923_10355, A0A2U1TS63)
  sn-glycerol 3-phosphate + NAD(+) = dihydroxyacetone phosphate + NADH + H(+) [RHEA:11092]
  sn-glycerol 3-phosphate + NADP(+) = dihydroxyacetone phosphate + NADPH + H(+) [RHEA:11096]

Pathway: glycerophospholipid metabolism (membrane lipid metabolism) in Brenneria roseae subsp. americana.
